2781983.3 (emmamglass/ProbioticsAndWomensHealth): Tyrosine metabolism
Organism: Brachybacterium epidermidis
5 reactions and 7 genes.
The model file names no subsystems; reactions are grouped by the subsystem or pathway that their identifiers have in BiGG, VMH, KEGG or MetaCyc, so a group may be only a fragment of its pathway.
The model names genes by KEGG entries, such as bsm:BSM4216_0410. These are probably homologs, not this organism's own genes.

1. 3,4-Dihydroxyphenylglycolaldehyde Reductase (rxn38318_c), EC 1.1.1.1
   3,4-Dihydroxymandelaldehyde + NADH + H+ <-> 3,4-Dihydroxyphenylethyleneglycol + NAD  (cytosol)
   Genes: bsm:BSM4216_0410 or bfa:Bfae_07850 or msm:MSMEG_6616 or asg:FB03_05125

2. 3,4-Dihydroxy-L-Phenylalanine:Oxygen 4,5-Oxidoreductase (Recyclizing) (rxn01494_c), EC 1.13.11.-, 1.13.11.29
   L-Dopa + O2 -> 4-(L-Alanin-3-yl)-2-hydroxy-cis,cis-muconate 6-semialdehyde + H+  (cytosol)
   Genes: mtv:RVBD_0781

3. 5-carboxymethyl-2-hydroxymuconic-semialdehyde:NAD+ oxidoreductase (rxn03055_c), EC 1.1.1.312, 1.2.1.45, 1.2.1.60
   5-Carboxymethyl-2-hydroxymuconic semialdehyde + H2O + NAD <-> 5-Carboxymethyl-2-hydroxymuconate + NADH + 2 H+  (cytosol)
   Genes: maur:BOH66_06350

4. 5-Carboxymethyl-2-hydroxymuconic-semialdehyde:NADP+ oxidoreductase (rxn03056_c), EC 1.1.1.312, 1.2.1.45
   H2O + NADP + 5-Carboxymethyl-2-hydroxymuconic semialdehyde <-> NADPH + 2 H+ + 5-Carboxymethyl-2-hydroxymuconate  (cytosol)
   Genes: maur:BOH66_06350

5. 3-Fumarylpyruvate Fumarylhydrolase (rxn00801_c), EC 3.7.1.-, 3.7.1.20, 3.7.1.5
   3-Fumarylpyruvate + H2O -> Pyruvate + H+ + Fumarate  (cytosol)
   Genes: tro:trd_A0475